One subsystem of EMBL GEMs Shewanella amazonensis SB2B, a genome-scale metabolic model of Shewanella amazonensis SB2B: 10 reactions and 13 genes.
The model file names no subsystems; reactions are grouped by the subsystem or pathway that their identifiers have in BiGG, VMH, KEGG or MetaCyc, so a group may be only a fragment of its pathway.

reaction | equation | compartment | EC | gene rule | PMID
D-serine dehydrogenase | NADP+ + D-Serine <=> 2-Aminomalonate semialdehyde + H+ + NADPH | cytosol | - | WP_011758930.1 | -
L-serine dehydrogenase | NADP+ + L-Serine <=> 2-Aminomalonate semialdehyde + H+ + NADPH | cytosol | 1.1.1.276 | WP_011758510.1 or WP_011758930.1 | -
Glycerate kinase | ATP + (R)-Glycerate => D-Glycerate 2-phosphate + ADP + H+ | cytosol | 2.7.1.31 | WP_011761335.1 | -
Phosphoglycerate dehydrogenase | 3-Phospho-D-glycerate + NAD+ => 3-Phosphohydroxypyruvate + H+ + NADH | cytosol | 1.1.1.95 | WP_011761056.1 | -
Phosphoserine transaminase | 3-Phosphohydroxypyruvate + L-Glutamate => 2-Oxoglutarate + O-Phospho-L-serine | cytosol | 2.6.1.52 | WP_011759845.1 | -
Phosphoserine phosphatase (L-serine) | H2O + O-Phospho-L-serine => Phosphate + L-Serine | cytosol | 3.1.3.3 | WP_011759094.1 or WP_041409601.1 | -
Glycine hydroxymethyltransferase, reversible | L-Serine + 5,6,7,8-Tetrahydrofolate <=> Glycine + H2O + 5,10-Methylenetetrahydrofolate | cytosol | 2.1.2.1 | WP_011759130.1 | -
Glycine C-acetyltransferase | Acetyl-CoA + Glycine <=> L-2-Amino-3-oxobutanoate + CoA | cytosol | 2.3.1.37 | WP_011758221.1 | -
L-serine deaminase | L-Serine => Ammonium + Pyruvate | cytosol | 4.3.1.19 | WP_011759440.1 or WP_011761385.1 or WP_041410501.1 | -
L-threonine dehydrogenase | NAD+ + L-Threonine => L-2-Amino-3-oxobutanoate + H+ + NADH | cytosol | 1.1.1.103 | WP_011758220.1 | -

Subsystem: Glycine and Serine Metabolism